RNA biosynthesis > RNA polymerase II-dependent transcription > transcription co-activation > TFIId complex > component HAF/TAF1
Olea europaea, MapMan bin assignment (PLAZA 5.0)

Identifier: 15.3.4.2.2
Parent bin: RNA biosynthesis > RNA polymerase II-dependent transcription > transcription co-activation > TFIId complex

Genes assigned to this bin (1):
- Oeu029676.1
